A KEGG organism pathway
Organism: Melaminivora jejuensis (Prokaryotes > Bacteria > Betaproteobacteria > Melaminivora)
The steps and any description are KEGG's general ones. This genome's genes are matched to them by orthology.

## Reactions
- 2-Aminomuconate semialdehyde => 2-Aminomuconate. 2-Aminomuconate semialdehyde + NAD+ + H2O <=> 2-Aminomuconate + H+ + NADH (R03889, EC 1.2.1.32). Catalysed by aminomuconate-semialdehyde/2-hydroxymuconate-6-semialdehyde dehydrogenase: LVC68_00995.
- L-Tryptophan => Indole. L-Tryptophan + H2O <=> Indole + Pyruvate + Ammonia (R00673, EC 4.1.99.1). Catalysed by tryptophanase: LVC68_11595.
- 3-Hydroxyanthranilate => Cinnavalininate. 2 3-Hydroxyanthranilate + 4 Oxygen <=> Cinnavalininate + 2 Superoxide + 2 Hydrogen peroxide + 2 H+ (R02670, EC 1.11.1.6). Catalysed by catalase: LVC68_02730, LVC68_08220.
- Indole-3-acetaldehyde => Indole-3-acetate. Indole-3-acetaldehyde + NAD+ + H2O <=> Indole-3-acetate + NADH + H+ (R02678, EC 1.2.1.3). Catalysed by aldehyde dehydrogenase (NAD+): LVC68_07075.
- 2-Oxoadipate => Glutaryl-CoA. 2-Oxoadipate + CoA + NAD+ <=> Glutaryl-CoA + CO2 + NADH + H+ (R01933, EC 1.2.1.-). Catalysed by dihydrolipoyl dehydrogenase: lpdA (LVC68_06950), lpdA (LVC68_07870), LVC68_10110, lpdA (LVC68_14605); 2-oxoglutarate dehydrogenase E2 component (dihydrolipoamide succinyltransferase): odhB (LVC68_06945).
- Glutaryl-CoA => Crotonoyl-CoA. Glutaryl-CoA + Electron-transferring flavoprotein <=> Crotonoyl-CoA + Reduced electron-transferring flavoprotein + CO2 (R02488, EC 1.3.8.6). Catalysed by glutaryl-CoA dehydrogenase: LVC68_12595.
- Crotonoyl-CoA => (S)-3-Hydroxybutanoyl-CoA. (S)-3-Hydroxybutanoyl-CoA <=> Crotonoyl-CoA + H2O (R03026, EC 4.2.1.17). Catalysed by enoyl-CoA hydratase: LVC68_03265; 3-hydroxyacyl-CoA dehydrogenase / enoyl-CoA hydratase / 3-hydroxybutyryl-CoA epimerase: LVC68_04915.
- (S)-3-Hydroxybutanoyl-CoA => Acetoacetyl-CoA. (S)-3-Hydroxybutanoyl-CoA + NAD+ <=> Acetoacetyl-CoA + NADH + H+ (R01975, EC 1.1.1.35). Catalysed by 3-hydroxyacyl-CoA dehydrogenase / enoyl-CoA hydratase / 3-hydroxybutyryl-CoA epimerase: LVC68_04915.
- Acetoacetyl-CoA => Acetyl-CoA. 2 Acetyl-CoA <=> CoA + Acetoacetyl-CoA (R00238, EC 2.3.1.9). Catalysed by acetyl-CoA C-acetyltransferase: LVC68_02865, LVC68_04920, LVC68_06420, LVC68_06660, LVC68_09090, LVC68_14755.
- 5-Hydroxyindoleacetaldehyde => 5-Hydroxyindoleacetate. 5-Hydroxyindoleacetaldehyde + NAD+ + H2O <=> 5-Hydroxyindoleacetate + H+ + NADH (R04903, EC 1.2.1.3). Catalysed by aldehyde dehydrogenase (NAD+): LVC68_07075.

Name of this pathway: Tryptophan metabolism - Melaminivora jejuensis
KEGG pathway mje00380
Class: Metabolism > Amino acid metabolism
